Leucobacter sp. isolate H4 (Dengtongchu/Genome-metabolic-model): Transport, Outer Membrane Porin
Organism: Leucobacter sp.
79 reactions and 2 genes.
The model file names no subsystems; reactions are grouped by the subsystem or pathway that their identifiers have in BiGG, VMH, KEGG or MetaCyc, so a group may be only a fragment of its pathway.

1. CO2 transport via diffusion (extracellular to periplasm)
   CO2 [extracellular space] ⇌ CO2 [periplasm]
   Genes: none (spontaneous)
   MetaNetX MNXR96810

2. Iron (II) transport via diffusion (extracellular to periplasm)
   Fe2+ [extracellular space] ⇌ Fe2+ [periplasm]
   Genes: XPP26655_1
   Rhea 28486, 28487; MetaNetX MNXR99505

3. Hydrogen peroxide transport via diffusion (external)
   Hydrogen peroxide [extracellular space] ⇌ Hydrogen peroxide [periplasm]
   Genes: none (spontaneous)
   MetaNetX MNXR98640

4. H2O transport via diffusion (extracellular to periplasm)
   H2O [extracellular space] ⇌ H2O [periplasm]
   Genes: none (spontaneous)
   Rhea 29667, 29668; MetaNetX MNXR98641

5. Ammonia transport via diffusion (extracellular to periplasm)
   Ammonium [extracellular space] ⇌ Ammonium [periplasm]
   Genes: none (spontaneous)
   Rhea 28747, 28748; MetaNetX MNXR101950

6. Sulfate transport via diffusion (extracellular to periplasm)
   Sulfate [extracellular space] ⇌ Sulfate [periplasm]
   Genes: XPP25483_1
   Rhea 34983, 34984; MetaNetX MNXR104469

Boundary reactions, extracellular space, both ways: 3,4-Dihydroxyphenylacetaldehyde; L-alanine-D-glutamate-meso-2,6-diaminoheptanedioate; 4-Hydroxy-benzyl alcohol; 4-Hydroxyphenylacetaldehyde; 4-Aminobutanoate; Adenine; 2-Aminoethylphosphonate; D-Alanyl-D-alanine; L-Alanine; D-Allose; N-Acetyl-D-glucosamine(anhydrous)N-Acetylmuramic acid; L-Arabinose; L-Asparagine; Arsenite; Butanesulfonate; Cadmium; Cys Gly; Choline; Chloramphenicol; L-Carnitine; Hydrogen cyanide; Decanoate (n-C10:0); Dopamine; Ethanolamine; Ethanesulfonate; Formamide; Sn-Glycero-3-phosphocholine; Sn-Glycero-3-phosphoethanolamine; Glycerophosphoglycerol; Sn-Glycero-3-phospho-1-inositol; Glycerophosphoserine; L-Galactonate; D-Galactarate; D-Glucarate; L-Glutamine; Glycine betaine; (R)-Glycerate; Glycerol; Glycine; 3-hydroxycinnamic acid; L-Histidine; 3-(3-hydroxy-phenyl)propionate; Hexanoate (n-C6:0); L-Isoleucine; Indole; Isethionic acid; L-alanine-L-glutamate; Lactose; D-Methionine; L-Methionine; Molybdate; Methanesulfonate; Nitrate; Octanoate (n-C8:0); Ornithine; Phenethylamine; L-Prolinylglycine; L-Proline; Putrescine; D-Ribose; Selenate; Shikimate; Selenite; Sucrose; Sulfoacetate; Taurine; Thiocyanate; Thiamin; Tetracycline; Tyramine; Urea; L-Valine; D-Xylose.

Genes: XPP26655_1, XPP25483_1